Organism: Alkalihalophilus pseudofirmus OF4. Proteins placed by automatic annotation (unreviewed entries).

Other members. Genes: acuC (BpOF4_03805, D3FX72)

Pathway: acetoin degradation (ketone degradation) in Alkalihalophilus pseudofirmus OF4.
